Organism: Modestobacter muralis. Proteins placed by automatic annotation (unreviewed entries).

Sub-pathway: FAD from FMN
Step 1 of 1: FAD synthase (EC 2.7.7.2); riboflavin kinase (EC 2.7.1.26). Genes: GCU67_15335 (A0A6P0HAG5)
  FMN + ATP + H(+) = FAD + diphosphate [RHEA:17237]
  riboflavin + ATP = FMN + ADP + H(+) [RHEA:14357]

Pathway: FAD biosynthesis (cofactor biosynthesis) in Modestobacter muralis.
